Organism: Setaria italica

Inferred computationally, by protein orthology, from the curated rice pathway; names of forms and residue numbers follow that pathway's proteins.

Steps:

1. homogalacturonan + UDP-xyl => xylogalacturonan + UDP
Reaction: homogalacturonan + UDP-Xyl -> xylogalacturonan + UDP
Compartment: Golgi lumen
Catalyst: LOC101760061, UDP-xylosyltransferase activity
Where:
  UDP-Xyl = UDP-alpha-D-xylose(2-)

Participating genes (1): LOC101760061

Name of the pathway: Xylogalacturonan biosynthesis
Plant Reactome R-SIT-5655010; GO: xylogalacturonan metabolic process (GO:0010398)

Parent pathway: Carbohydrate metabolism